Pathway: Linoleic acid metabolism - Camelus bactrianus (Bactrian camel)
KEGG pathway cbai00591
Organism: Camelus bactrianus (Bactrian camel) (Eukaryotes > Animals > Mammals > Artiodactyla)
Derived from the reference map by orthology, which does not show that the pathway is active here.
Class: Metabolism > Lipid metabolism

Reactions:
Phosphatidylcholine => Linoleate. Phosphatidylcholine + H2O <=> 1-Acyl-sn-glycero-3-phosphocholine + Linoleate (R07064, EC 3.1.1.4). Catalysed by secretory phospholipase A2: PLA2G3 (105066096), PLA2G12A (105067954), PLA2G2C (105070897), PLA2G2D (105070898), PLA2G5 (105070899), PLA2G2A (105070900), PLA2G2E (105070902), PLA2G2F (105071127), 105073775, PLA2G12B (105075380), PLA2G1B (105080565); phospholipase B1, membrane-associated: PLB1 (105063809); cytosolic phospholipase A2: PLA2G4A (105064543), PLA2G4B (105076930), PLA2G4E (105076933), PLA2G4D (105077055), PLA2G4F (105077056); calcium-independent phospholipase A2: PLA2G6 (105073128); HRAS-like suppressor 3: PLAAT3 (105070613).
Linoleate => (9Z,11E)-(13S)-13-Hydroperoxyoctadeca-9,11-dienoic acid. Linoleate + Oxygen <=> (9Z,11E)-(13S)-13-Hydroperoxyoctadeca-9,11-dienoic acid (R03626, EC 1.13.11.33). Catalysed by arachidonate 15-lipoxygenase: ALOX15 (105066404).
Linoleate => 9(10)-EpOME. Linoleate + Oxygen + NADPH + H+ <=> 9(10)-EpOME + NADP+ + H2O (R07055, EC 1.14.14.1, 1.14.14.-). Catalysed by cytochrome P450 family 1 subfamily A2: CYP1A2 (105069191); cytochrome P450 family 2 subfamily C: 105081748, 105081809, 105081810, 105081811, 105081813; cytochrome P450 family 2 subfamily E1: CYP2E1 (105067428); cytochrome P450 family 2 subfamily J: 105064824, 105064834, 105064844, 105064851, 105065015; cytochrome P450 family 3 subfamily A: 105077048, 105077059, 105077600.
Linoleate => 12(13)-EpOME. Linoleate + Oxygen + NADPH + H+ <=> 12(13)-EpOME + NADP+ + H2O (R07056, EC 1.14.14.1, 1.14.14.-). Catalysed by cytochrome P450 family 1 subfamily A2: CYP1A2; cytochrome P450 family 2 subfamily C: 105081748, 105081809, 105081810, 105081811, 105081813; cytochrome P450 family 2 subfamily E1: CYP2E1; cytochrome P450 family 2 subfamily J: 105064824, 105064834, 105064844, 105064851, 105065015; cytochrome P450 family 3 subfamily A: 105077048, 105077059, 105077600.
